# Gastric acid secretion - Gorilla gorilla gorilla (western lowland gorilla)
KEGG pathway ggo04971
Organism: Gorilla gorilla gorilla (western lowland gorilla) (Eukaryotes > Animals > Mammals > Primates)
Genes are placed on KEGG's reference pathway by orthology. The organism may not use every step.
Class: Organismal Systems > Digestive system

[Interactions and regulation (reference wiring, genes placed by orthology)]
Acetylcholine activates CHRM3.
CHRM3 activates GNAQ.
GNAQ activates PLCB3 group (PLCB3, PLCB2, PLCB1, PLCB4).
PLCB3 group activates D-myo-Inositol 1,4,5-trisphosphate.
D-myo-Inositol 1,4,5-trisphosphate activates ITPR1/ITPR2/ITPR3.
Diacylglycerol activates PLCB3 group and PRKCA/PRKCB/PRKCG.
PRKCA/PRKCB/PRKCG activates EZR by phosphorylation.
EZR binds ACTG1/ACTB/101152821 [ACTB_G1].
GAST activates CCKBR.
CCKBR activates GNAQ.
Calcium cation activates CALM2 group (CALM2, CALML4, CALM1, CALML5, CALML3, CALM3, CALML6, 101140627 [CALM]).
CALM2 group activates CAMK2D group (CAMK2D, CAMK2G, CAMK2B, CAMK2A) and MYLK3 group (MYLK3, MYLK2, MYLK, MYLK4).
SST activates SSTR2.
SSTR2 activates GNAI3/GNAI2/GNAI1.
GNAI3/GNAI2/GNAI1 inhibits ADCY1 group (ADCY1, ADCY2, ADCY3, ADCY4, ADCY5, ADCY6, ADCY7, ADCY8, ADCY9).
ADCY1 group activates 3',5'-Cyclic AMP.
3',5'-Cyclic AMP activates PRKACB/PRKACG/PRKACA.
3',5'-Cyclic AMP indirectly activates KCNE2/KCNQ1 and KCNJ1 group (KCNJ1, KCNJ2, KCNJ10, KCNJ15, KCNJ16).
PRKACB/PRKACG/PRKACA activates EZR by phosphorylation.
Histamine activates HRH2.
HRH2 activates GNAS/101132215 [GNAS].
GNAS/101132215 [GNAS] activates ADCY1 group.

[Genes]
MYLK3 (101142619): myosin light chain kinase 3 isoform X1 [K00907; EC 2.7.11.18]
MYLK2 (101143745): myosin light chain kinase 2, skeletal/cardiac muscle [K00907; EC 2.7.11.18]
MYLK (101151517): myosin light chain kinase, smooth muscle isoform X2 [K00907; EC 2.7.11.18]
MYLK4 (101151667): myosin light chain kinase family member 4 isoform X2 [K00907; EC 2.7.11.18]
ATP1A2 (101132606): sodium/potassium-transporting ATPase subunit alpha-2 [K01539; EC 7.2.2.13]
ATP1A4 (101133472): sodium/potassium-transporting ATPase subunit alpha-4 [K01539; EC 7.2.2.13]
ATP1A3 (101136136): sodium/potassium-transporting ATPase subunit alpha-3 [K01539; EC 7.2.2.13]
ATP1A1 (101154367): sodium/potassium-transporting ATPase subunit alpha-1 isoform X2 [K01539; EC 7.2.2.13]
ATP1B2 (101133872): sodium/potassium-transporting ATPase subunit beta-2 [K01540]
ATP1B3 (101140721): sodium/potassium-transporting ATPase subunit beta-3 isoform X1 [K01540]
101143506: sodium/potassium-transporting ATPase subunit beta-3-like [K01540]
ATP1B1 (101145254): sodium/potassium-transporting ATPase subunit beta-1 [K01540]
ATP1B4 (101150859): protein ATP1B4 isoform X1 [K01540]
ATP4A (101138827): potassium-transporting ATPase alpha chain 1 [K01542; EC 7.2.2.19]
ATP4B (101141471): potassium-transporting ATPase subunit beta [K01543; EC 7.2.2.19]
CALM2 (101139013): calmodulin-2 isoform X1 [K02183]
CALML4 (101139397): calmodulin-like protein 4 isoform X1 [K02183]
101140627: calmodulin-2-like [K02183]
CALM1 (101149474): calmodulin-1 [K02183]
CALML5 (101151113): calmodulin-like protein 5 [K02183]
CALML3 (101151475): calmodulin-like protein 3 [K02183]
CALM3 (129528583): calmodulin-3 [K02183]
CALML6 (129532589): calmodulin-like protein 6 isoform X1 [K02183]
PRKCA (101124828): protein kinase [K02677; EC 2.7.11.13]
CHRM3 (101123925): muscarinic acetylcholine receptor M3 [K04131]
HRH2 (101134929): histamine H2 receptor isoform X2 [K04150]
CCKBR (101144022): gastrin/cholecystokinin type [K04195]
SSTR2 (109025532): somatostatin receptor type 2 [K04218]
PRKACB (101134260): cAMP-dependent protein kinase catalytic subunit beta isoform X1 [K04345; EC 2.7.11.11]
PRKACG (101151469): cAMP-dependent protein kinase catalytic subunit gamma [K04345; EC 2.7.11.11]
PRKACA (129528907): cAMP-dependent protein kinase catalytic subunit alpha isoform X1 [K04345; EC 2.7.11.11]
CAMK2D (101134676): calcium/calmodulin-dependent protein kinase type II subunit delta isoform X29 [K04515; EC 2.7.11.17]
CAMK2G (101136547): calcium/calmodulin-dependent protein kinase type II subunit gamma isoform X1 [K04515; EC 2.7.11.17]
CAMK2B (101148194): calcium/calmodulin-dependent protein kinase type II subunit beta isoform X1 [K04515; EC 2.7.11.17]
CAMK2A (101153594): calcium/calmodulin-dependent protein kinase type II subunit alpha isoform X1 [K04515; EC 2.7.11.17]
GNAI3 (101125616): guanine nucleotide-binding protein G(i) subunit alpha [K04630]
GNAI2 (101150178): guanine nucleotide-binding protein G(I) subunit alpha-2 isoform X1 [K04630]
GNAI1 (101154597): guanine nucleotide-binding protein G(i) subunit alpha-1 [K04630]
101132215: neuroendocrine secretory protein 55 [K04632]
GNAS (109023045): guanine nucleotide-binding protein G(s) subunit alpha isoform X10 [K04632]
GNAQ (101149651): guanine nucleotide-binding protein G(q) subunit alpha [K04634]
KCNE2 (101148076): potassium voltage-gated channel Isk-related subfamily E member 2 [K04896]
KCNK2 (101149331): potassium channel subfamily K member 2 isoform X1 [K04913]
KCNK10 (101139654): potassium channel subfamily K member 10 [K04920]
KCNQ1 (101138642): potassium voltage-gated channel subfamily KQT member 1 isoform X1 [K04926]
ITPR1 (101151145): inositol 1,4,5-trisphosphate receptor type 1 isoform X1 [K04958]
ITPR2 (101151502): inositol 1,4,5-trisphosphate receptor type 2 [K04959]
ITPR3 (101124725): inositol 1,4,5-trisphosphate receptor type 3 isoform X6 [K04960]
KCNJ1 (101148743): potassium inwardly-rectifying channel subfamily J member 1 [K04995]
KCNJ2 (101143943): potassium inwardly-rectifying channel subfamily J member 2 [K04996]
KCNJ10 (101130920): ATP-sensitive inward rectifier potassium channel 10 [K05003]
KCNJ15 (101142286): potassium inwardly-rectifying channel subfamily J member 15 [K05008]
KCNJ16 (101143580): potassium inwardly-rectifying channel subfamily J member 16 [K05009]
CFTR (101132066): cystic fibrosis transmembrane conductance regulator [K05031; EC 5.6.1.6]
SST (101147085): somatostatin [K05237]
ACTG1 (101125802): actin, cytoplasmic 2 [K05692]
ACTB (101127752): actin [K05692]
101152821: LOW QUALITY PROTEIN: actin-like [K05692]
SLC9A1 (101134383): sodium/hydrogen exchanger 1 isoform X1 [K05742]
PLCB3 (101129357): 1-phosphatidylinositol 4,5-bisphosphate phosphodiesterase beta-3 [K05858; EC 3.1.4.11]
PLCB2 (101140350): 1-phosphatidylinositol 4,5-bisphosphate phosphodiesterase beta-2 isoform X1 [K05858; EC 3.1.4.11]
PLCB1 (101153613): 1-phosphatidylinositol 4,5-bisphosphate phosphodiesterase beta-1 isoform X1 [K05858; EC 3.1.4.11]
PLCB4 (101154323): 1-phosphatidylinositol 4,5-bisphosphate phosphodiesterase beta-4 [K05858; EC 3.1.4.11]
EZR (101134827): ezrin isoform X1 [K08007]
ADCY1 (101125943): adenylate cyclase type 1 [K08041; EC 4.6.1.1]
ADCY2 (101141389): adenylate cyclase type 2 [K08042; EC 4.6.1.1]
ADCY3 (101144031): adenylate cyclase type 3 isoform X4 [K08043; EC 4.6.1.1]
ADCY4 (101125890): adenylate cyclase type 4 isoform X1 [K08044; EC 4.6.1.1]
ADCY5 (101150181): adenylate cyclase type 5 isoform X2 [K08045; EC 4.6.1.1]
ADCY6 (101139873): adenylate cyclase type 6 [K08046; EC 4.6.1.1]
ADCY7 (101126268): adenylate cyclase type 7 isoform X1 [K08047; EC 4.6.1.1]
ADCY8 (101142672): adenylate cyclase type 8 isoform X1 [K08048; EC 4.6.1.1]
ADCY9 (101145410): adenylate cyclase type 9 [K08049; EC 4.6.1.1]
GAST (101151904): gastrin [K13768]
SLC4A2 (101128372): solute carrier family 4 (anion exchanger), member 2 [K13855]
SLC9A4 (101139372): solute carrier family 9 (sodium/hydrogen exchanger), member 4 [K13961]
SLC26A7 (101130539): solute carrier family 26 (anion exchange transporter), member 7 [K13962]
CA2 (101130277): carbonic anhydrase 2 [K18245; EC 4.2.1.1]
PRKCB (101150691): protein kinase [K19662; EC 2.7.11.13]
PRKCG (101139074): protein kinase [K19663; EC 2.7.11.13]
